# Acylcarnitine 11-(5-ethyl-3,4-dimethylfuran-2-yl)undecanoylcarnitine (SMP0123495, PW124951)

Organism: Homo sapiens
Category: Metabolite Pathway / Metabolic

## Description
11-(5-ethyl-3,4-dimethylfuran-2-yl)undecanoylcarnitine is an acylcarnitine. The general role of acylcarnitines is to transport acyl-groups, organic acids and fatty acids, from the cytoplasm into the mitochondria so that they can be broken down to produce energy. As part of this process, 11-(5-ethyl-3,4-dimethylfuran-2-yl)undecanoic acid is first transported into the cell via the long-chain fatty acid transport protein 1 (FATP1). Once inside the cell it undergoes a reaction to form an acyl-CoA derivative called 11-(5-ethyl-3,4-dimethylfuran-2-yl)undecanoyl-CoA. This reaction is facilitated by the long-chain fatty-acid CoA ligase 1 protein, which adds a CoA moiety to appropriate acyl groups. Many acyl-CoA groups will then further react with other zwitterionic compounds such as carnitine (to form acylcarnitines) and amino acids (to form acyl amides). The carnitine needed to form acylcarnitines inside the cell is transported into the cell by the organic cation/carnitine transporter 2. In forming an acylcarnitine derivative, 11-(5-ethyl-3,4-dimethylfuran-2-yl)undecanoyl-CoA reacts with L-carnitine to form 11-(5-ethyl-3,4-dimethylfuran-2-yl)undecanoylcarnitine. This reaction is catalyzed by carnitine O-palmitoyltransferase. This enzyme resides in the mitochondrial outer membrane. While this reaction takes place, the 11-(5-ethyl-3,4-dimethylfuran-2-yl)undecanoylcarnitine is moved into the mitochondrial intermembrane space. Following the reaction, the newly synthesized acylcarnitine is transported into the mitochondrial matrix by a mitochondrial carnitine/acylcarnitine carrier protein found in the mitochondrial inner membrane. Once in the matrix, 11-(5-ethyl-3,4-dimethylfuran-2-yl)undecanoylcarnitine can react with the carnitine O-palmitoyltransferase 2 enzyme found in the mitochondrial inner membrane to once again form 11-(5-ethyl-3,4-dimethylfuran-2-yl)undecanoyl-CoA and L-carnitine. 11-(5-ethyl-3,4-dimethylfuran-2-yl)undecanoyl-CoA then enters into the mitochondrial beta-oxidation pathway to form aceytl-CoA. Acetyl-CoA can go on to enter the TCA cycle, or it can react with L-carnitine to form L-acetylcarnitine in a reaction catalyzed by Carnitine O-acetyltransferase. This reaction can occur in both directions, and L-acetylcarnitine and CoA can react to form acetyl-CoA and L-carnitine in certain circumstances. Finally, acetyl-CoA in the cytosol can be catalyzed by acetyl-CoA carboxylase 1 to form malonyl-CoA, which inhibits the action of carnitine O-palmitoyltransferase 1, thereby preventing 11-(5-ethyl-3,4-dimethylfuran-2-yl)undecanoylcarnitine from forming and thereby preventing it from being transported into the mitochondria.

## Reactions among these elements
1. Malonyl-CoA => Acetyl-CoA + Carbon dioxide; catalysed by Malonyl-CoA decarboxylase, mitochondrial (MLYCD)
2. Acetyl-CoA + L-Carnitine <=> L-Acetylcarnitine + Coenzyme A; catalysed by Carnitine O-acetyltransferase (CRAT)
3. L-Acetylcarnitine + L-Carnitine => Acetyl-CoA + Coenzyme A; catalysed by Carnitine O-acetyltransferase (CRAT)
4. Acetyl-CoA => Malonyl-CoA; catalysed by Acetyl-CoA carboxylase 1 (ACACA)

## Proteins
Carnitine O-palmitoyltransferase 1, liver isoform (CPT1A, P50416); Long-chain fatty acid transport protein 1 (SLC27A1, Q6PCB7); Mitochondrial carnitine/acylcarnitine carrier protein (SLC25A20, O43772); Long-chain-fatty-acid--CoA ligase 1 (ACSL1, P33121); Acetyl-CoA carboxylase 1 (ACACA, Q13085); Malonyl-CoA decarboxylase, mitochondrial (MLYCD, O95822); Carnitine O-palmitoyltransferase 2, mitochondrial (CPT2, P23786); Carnitine O-acetyltransferase (CRAT, P43155); Transporter

## Genes in the diagram
SLC22A5

## Compounds and other labels in the diagram
11-(5-ethyl-3,4-dimethylfuran-2-yl)undecanoic acid; Acetyl-CoA; Adenosine monophosphate; Adenosine triphosphate; Biotin; Carbon dioxide; Coenzyme A; Fatty Acids; L-Acetylcarnitine; L-Carnitine; Magnesium; Malonyl-CoA; Manganese; Pyrophosphate

## References
PMID 1607358, PMID 8584017, PMID 14702039, PMID 12189492, PMID 7892212